L-arabinan degradation in Miniimonas arenae

Class: Glycan metabolism. Proteins placed by automatic annotation (unreviewed entries).

Other members. Genes: FH969_03375 (A0A5C5BGC7)
